Selenocysteinyl-tRNA(Sec) biosynthesis in Clostridium amylolyticum

Class: Aminoacyl-tRNA biosynthesis. Proteins placed by automatic annotation (unreviewed entries).

Sub-pathway: L-seryl-tRNA(Sec) from L-serine and tRNA(Sec)
Step 1 of 1: serine--tRNA ligase (EC 6.1.1.11). Genes: serS (SAMN05444401_0416, A0A1M6P511)
  tRNA(Sec) + L-serine + ATP = L-seryl-tRNA(Sec) + AMP + diphosphate + H(+) [RHEA:42580]
  tRNA(Ser) + L-serine + ATP = L-seryl-tRNA(Ser) + AMP + diphosphate + H(+) [RHEA:12292]

Sub-pathway: selenocysteinyl-tRNA(Sec) from L-seryl-tRNA(Sec) (bacterial route)
Step 1 of 1: L-seryl-tRNA(Sec) selenium transferase (EC 2.9.1.1). Genes: selA (SAMN05444401_0764, A0A1M6BGW1)
  L-seryl-tRNA(Sec) + selenophosphate + H(+) = L-selenocysteinyl-tRNA(Sec) + phosphate [RHEA:22728]
